Arginine biosynthesis - Pseudomonas nanhaiensis
KEGG pathway pnn00220
Organism: Pseudomonas nanhaiensis (Prokaryotes > Bacteria > other Gammaproteobacteria > Halopseudomonas)
Projected from a reference pathway through KEGG orthologs, so not all of it need apply to this organism.
Only part of this genome's gene assignments is listed here.
Class: Metabolism > Amino acid metabolism

Arginine biosynthesis, ornithine => arginine (module M00844, complete in this genome)
1) Carbamoyl phosphate + L-Ornithine => L-Citrulline. Carbamoyl phosphate + L-Ornithine <=> Orthophosphate + L-Citrulline (R01398, EC 2.1.3.3). Catalysed by ornithine carbamoyltransferase: argF (KEM63_10840).
2) L-Citrulline + L-Aspartate => N-(L-Arginino)succinate. ATP + L-Citrulline + L-Aspartate <=> AMP + Diphosphate + N-(L-Arginino)succinate (R01954, EC 6.3.4.5). Catalysed by argininosuccinate synthase: KEM63_06235.
3) N-(L-Arginino)succinate => L-Arginine + Fumarate. N-(L-Arginino)succinate <=> Fumarate + L-Arginine (R01086, EC 4.3.2.1). Catalysed by argininosuccinate lyase: argH (KEM63_00940).

Arginine biosynthesis, glutamate => acetylcitrulline => arginine (module M00845, partly present)
1) L-Glutamate => N-Acetyl-L-glutamate. Acetyl-CoA + L-Glutamate <=> CoA + N-Acetyl-L-glutamate (R00259, EC 2.3.1.1). Catalysed by glutamate N-acetyltransferase / amino-acid N-acetyltransferase: argJ (KEM63_03310); amino-acid N-acetyltransferase: argA (KEM63_02540).
2) N-Acetyl-L-glutamate => N-Acetyl-L-glutamate 5-phosphate. ATP + N-Acetyl-L-glutamate <=> ADP + N-Acetyl-L-glutamate 5-phosphate (R02649, EC 2.7.2.8). Catalysed by acetylglutamate kinase: argB (KEM63_16345).
3) N-Acetyl-L-glutamate 5-phosphate => N-Acetyl-L-glutamate 5-semialdehyde. N-Acetyl-L-glutamate 5-semialdehyde + Orthophosphate + NADP+ <=> N-Acetyl-L-glutamate 5-phosphate + NADPH + H+ (R03443, EC 1.2.1.38). Catalysed by N-acetyl-gamma-glutamyl-phosphate reductase: KEM63_15050.
4) N-Acetyl-L-glutamate 5-semialdehyde => N-Acetylornithine. Reaction R02283.
5) N-Acetylornithine + Carbamoyl phosphate => N-Acetyl-L-citrulline. Reaction R07245.
6) N-Acetyl-L-citrulline => L-Citrulline. N-Acetyl-L-citrulline + H2O <=> Acetate + L-Citrulline (R09107, EC 3.5.1.16). Catalysed by acetylornithine deacetylase: argE (KEM63_02550).
7) L-Citrulline + L-Aspartate => N-(L-Arginino)succinate. Reaction R01954 (KEM63_06235), as in step 2 of module M00844.
8) N-(L-Arginino)succinate => L-Arginine + Fumarate. Reaction R01086 (argH), as in step 3 of module M00844.

Ornithine biosynthesis, glutamate => ornithine (module M00028, partly present)
1) L-Glutamate => N-Acetyl-L-glutamate. Reaction R00259 (argJ, argA), as in step 1 of module M00845.
2) N-Acetyl-L-glutamate => N-Acetyl-L-glutamate 5-phosphate. Reaction R02649 (argB), as in step 2 of module M00845.
3) N-Acetyl-L-glutamate 5-phosphate => N-Acetyl-L-glutamate 5-semialdehyde. Reaction R03443 (KEM63_15050), as in step 3 of module M00845.
4) N-Acetyl-L-glutamate 5-semialdehyde => N-Acetylornithine. Reaction R02283.
5) N-Acetylornithine => L-Ornithine. N-Acetylornithine + H2O <=> Acetate + L-Ornithine (R00669, EC 3.5.1.16). Catalysed by acetylornithine deacetylase: argE. Alternatively: N-Acetylornithine + L-Glutamate <=> L-Ornithine + N-Acetyl-L-glutamate (R02282, EC 2.3.1.35). Catalysed by glutamate N-acetyltransferase / amino-acid N-acetyltransferase: argJ.

Ornithine-ammonia cycle (module M00978, partly present)
1) Ammonia => L-Glutamine. ATP + L-Glutamate + Ammonia <=> ADP + Orthophosphate + L-Glutamine (R00253, EC 6.3.1.2). Catalysed by glutamine synthetase: KEM63_00895, KEM63_00905, glnT (KEM63_14960), glnA (KEM63_15840), KEM63_16740.
2) L-Glutamine => Carbamoyl phosphate. 2 ATP + L-Glutamine + HCO3- + H2O <=> 2 ADP + Orthophosphate + L-Glutamate + Carbamoyl phosphate (R00575, EC 6.3.5.5). Catalysed by carbamoyl-phosphate synthase large subunit: carB (KEM63_14545); carbamoyl-phosphate synthase small subunit: carA (KEM63_14550).
3) Carbamoyl phosphate => L-Citrulline. Reaction R01398 (argF), as in step 1 of module M00844.
4) L-Citrulline => N-(L-Arginino)succinate. Reaction R01954 (KEM63_06235), as in step 2 of module M00844.
5) N-(L-Arginino)succinate => L-Arginine. Reaction R01086 (argH), as in step 3 of module M00844.
6) L-Arginine => CO2 + Ammonia. Reaction R13308.

Further reactions
- L-Glutamate <=> Ammonia. L-Glutamate + NAD+ + H2O <=> 2-Oxoglutarate + Ammonia + NADH + H+ (R00243, EC 1.4.1.2). Catalysed by glutamate dehydrogenase: KEM63_09520.
- L-Glutamate <=> Ammonia. L-Glutamate + NADP+ + H2O <=> 2-Oxoglutarate + Ammonia + NADPH + H+ (R00248, EC 1.4.1.4). Catalysed by glutamate dehydrogenase (NADP+): gdhA (KEM63_08355).
- L-Glutamine => Ammonia. L-Glutamine + H2O <=> L-Glutamate + Ammonia (R00256, EC 6.3.5.5). Catalysed by carbamoyl-phosphate synthase large subunit: carB; carbamoyl-phosphate synthase small subunit: carA.
- Urea <=> Urea-1-carboxylate. ATP + Urea + HCO3- <=> ADP + Orthophosphate + Urea-1-carboxylate (R00774, EC 6.3.4.6). Catalysed by urea/guanidine carboxylase: uca (KEM63_03185).
- Urea-1-carboxylate => CO2. Urea-1-carboxylate + H2O <=> 2 CO2 + 2 Ammonia (R00005, EC 3.5.1.54). Catalysed by allophanate hydrolase: atzF (KEM63_02785).
- Urea => Ammonia + HCO3-. Urea + 2 H2O <=> HCO3- + 2 Ammonia (R13420, EC 3.5.1.5). Catalysed by urease subunit alpha: ureC (KEM63_08750); urease subunit beta: KEM63_08755; urease subunit gamma: ureA (KEM63_08760).
- 2-Oxoglutarate => L-Glutamate. L-Alanine + 2-Oxoglutarate <=> Pyruvate + L-Glutamate (R00258, EC 2.6.1.2). Catalysed by alanine-synthesizing transaminase: KEM63_10010.

Modules complete in this genome
- Arginine biosynthesis, ornithine => arginine (M00844)
